Organism: Oryza sativa ssp. indica
Source: MapMan bin assignment (PLAZA 5.0)

Genes assigned to this bin (2):
- OsR498G0204380600.01
- OsR498G0205046800.01

MapMan bin: Cell cycle organisation > mitosis and meiosis > meiotic recombination > DNA strand exchange > RPA presynaptic filament assembly factor complex > component RPA2
Identifier: 13.3.5.4.4.2
Parent bin: Cell cycle organisation > mitosis and meiosis > meiotic recombination > DNA strand exchange > RPA presynaptic filament assembly factor complex
